A KEGG organism pathway
Organism: Corynebacterium casei (Prokaryotes > Bacteria > Actinomycetota > Corynebacterium)
The steps and any description are KEGG's general ones. This genome's genes are matched to them by orthology.

[Genes]
rpsA (CCASEI_07930): 30S ribosomal protein S1 [K02945]
rpsB (CCASEI_06030): 30S ribosomal protein S2 [K02967]
rpsC (CCASEI_02800): 30S ribosomal protein S3 [K02982]
rpsD (CCASEI_02970): 30S ribosomal protein S4 [K02986]
rpsE (CCASEI_02910): 30S ribosomal protein S5 [K02988]
rpsF (CCASEI_13565): 30S ribosomal protein S6 [K02990]
CCASEI_02710: 30S ribosomal protein S7 [K02992]
CCASEI_02895: 30S ribosomal protein S8 [K02994]
rpsI (CCASEI_03040): 30S ribosomal protein S9 [K02996]
rpsJ (CCASEI_02765): 30S ribosomal protein S10 [K02946]
CCASEI_02965: 30S ribosomal protein S11 [K02948]
rpsL (CCASEI_02705): 30S ribosomal protein S12 [K02950]
rpsM (CCASEI_02960): 30S ribosomal protein S13 [K02952]
rpsN (CCASEI_10070): 30S ribosomal protein S14 [K02954]
rpsO (CCASEI_06225): 30S ribosomal protein S15 [K02956]
CCASEI_05930: 30S ribosomal protein S16 [K02959]
rpsQ (CCASEI_02815): 30S ribosomal protein S17 [K02961]
rpsR (CCASEI_10075): 30S ribosomal protein S18 [K02963]
rpsS (CCASEI_02790): 30S ribosomal protein S19 [K02965]
rpsT (CCASEI_04345): 30S ribosomal protein S20 [K02968]
CCASEI_02605: 50S ribosomal protein L1 [K02863]
rplB (CCASEI_02785): 50S ribosomal protein L2 [K02886]
rplC (CCASEI_02770): 50S ribosomal protein L3 [K02906]
rplD (CCASEI_02775): 50S ribosomal protein L4 [K02926]
rplE (CCASEI_02875): 50S ribosomal protein L5 [K02931]
rplF (CCASEI_02900): 50S ribosomal protein L6 [K02933]
rplL (CCASEI_02625): 50S ribosomal protein L7/L12 [K02935]
rplI (CCASEI_13555): 50S ribosomal protein L9 [K02939]
rplJ (CCASEI_02615): 50S ribosomal protein L10 [K02864]
CCASEI_02600: 50S ribosomal protein L11 [K02867]
rplM (CCASEI_03035): 50S ribosomal protein L13 [K02871]
rplN (CCASEI_02865): 50S ribosomal protein L14 [K02874]
rplO (CCASEI_02920): 50S ribosomal protein L15 [K02876]
rplP (CCASEI_02805): 50S ribosomal protein L16 [K02878]
rplQ (CCASEI_02980): 50S ribosomal protein L17 [K02879]
rplR (CCASEI_02905): 50S ribosomal protein L18 [K02881]
rplS (CCASEI_05975): 50S ribosomal protein L19 [K02884]
rplT (CCASEI_07850): 50S ribosomal protein L20 [K02887]
CCASEI_10970: 50S ribosomal protein L21 [K02888]
rplV (CCASEI_02795): 50S ribosomal protein L22 [K02890]
rplW (CCASEI_02780): 50S ribosomal protein L23 [K02892]
rplX (CCASEI_02870): 50S ribosomal protein L24 [K02895]
CCASEI_09740: 50S ribosomal protein L25 [K02897]
CCASEI_10965: 50S ribosomal protein L27 [K02899]
CCASEI_10060: 50S ribosomal protein L28 [K02902]
CCASEI_02810: 50S ribosomal protein L29 [K02904]
rpmD (CCASEI_02915): 50S ribosomal protein L30 [K02907]
rpmE2 (CCASEI_10055): 50S ribosomal protein L31 type B [K02909]
rpmF (CCASEI_10050): 50S ribosomal protein L32 [K02911]
rpmG (CCASEI_10065): 50S ribosomal protein L33 [K02913]
CCASEI_14150: 50S ribosomal protein L34 [K02914]
rpmI (CCASEI_07855): 50S ribosomal protein L35 [K02916]
rpmJ (CCASEI_11900): 50S ribosomal protein L36 [K02919]
CCASEI_r14271: 16S ribosomal RNA [K01977]
CCASEI_r14273: 16S ribosomal RNA [K01977]
CCASEI_r14267: 16S ribosomal RNA [K01977]
CCASEI_r14269: 16S ribosomal RNA [K01977]
CCASEI_r14277: 23S ribosomal RNA [K01980]
CCASEI_r14281: 23S ribosomal RNA [K01980]
CCASEI_r14275: 23S ribosomal RNA [K01980]
CCASEI_r14279: 23S ribosomal RNA [K01980]
CCASEI_r14259: 5S ribosomal RNA [K01985]
CCASEI_r14263: 5S ribosomal RNA [K01985]
CCASEI_r14261: 5S ribosomal RNA [K01985]
CCASEI_r14265: 5S ribosomal RNA [K01985]

The pathway described above: Ribosome - Corynebacterium casei
KEGG pathway ccg03010
Class: Genetic Information Processing > Translation
